EMBL GEMs Acinetobacter gerneri DSM 14967 CIP 107464: Central Metabolism
Organism: Acinetobacter gerneri DSM 14967 CIP 107464
3 reactions and 5 genes.
The model file names no subsystems; reactions are grouped by the subsystem or pathway that their identifiers have in BiGG, VMH, KEGG or MetaCyc, so a group may be only a fragment of its pathway.

1. Glycerol-3-phosphate dehydrogenase (FAD), EC 1.1.99.5
   Flavin adenine dinucleotide oxidized + Glycerol 3-phosphate => Dihydroxyacetone phosphate + Flavin adenine dinucleotide reduced  (cytosol)
   Genes: glpD

2. Inositol 2-dehydrogenase, EC 1.1.1.18
   Myo-Inositol + Nicotinamide adenine dinucleotide => H+ + Nicotinamide adenine dinucleotide - reduced + 2-Inosose  (cytosol)
   Genes: F960_RS11815

3. 3-oxoacid CoA-transferase (Succinyl-CoA: acetoacetate), EC 2.8.3.5
   Acetoacetate + Succinyl-CoA => Acetoacetyl-CoA + Succinate  (cytosol)
   Genes: F960_RS10410 or F960_RS10415 or (F960_RS08965 and F960_RS10415) or (F960_RS10410 and F960_RS10415)